One subsystem of EMBL GEMs Streptomyces cacaoi subsp cacaoi NRRL B 1220, a genome-scale metabolic model of Streptomyces cacaoi subsp cacaoi NRRL B 1220: 19 reactions and 28 genes.
The model file names no subsystems; reactions are grouped by the subsystem or pathway that their identifiers have in BiGG, VMH, KEGG or MetaCyc, so a group may be only a fragment of its pathway.

1. 3-deoxy-D-arabino-heptulosonate 7-phosphate synthetase, EC 2.5.1.54
   D-Erythrose 4-phosphate + H2O + Phosphoenolpyruvate => 2-Dehydro-3-deoxy-D-arabino-heptonate 7-phosphate + Phosphate  (cytosol)
   Genes: SCA03_RS23835

2. 3-dehydroquinate synthase, EC 4.2.3.4
   2-Dehydro-3-deoxy-D-arabino-heptonate 7-phosphate => 3-Dehydroquinate + Phosphate  (cytosol)
   Genes: aroB

3. 3-dehydroquinate dehydratase, irreversible, EC 4.2.1.10
   3-Dehydroquinate => 3-Dehydroshikimate + H2O  (cytosol)
   Genes: WP_086815561.1

4. Shikimate dehydrogenase, EC 1.1.1.282
   3-Dehydroshikimate + H+ + NADPH <=> NADP+ + Shikimate  (cytosol)
   Genes: SCA03_RS16710

5. Shikimate kinase, EC 2.7.1.71
   ATP + Shikimate => ADP + H+ + Shikimate 5-phosphate  (cytosol)
   Genes: SCA03_RS16700

6. 3-phosphoshikimate 1-carboxyvinyltransferase, EC 2.5.1.19
   Phosphoenolpyruvate + Shikimate 5-phosphate <=> 5-O-(1-Carboxyvinyl)-3-phosphoshikimate + Phosphate  (cytosol)
   Genes: SCA03_RS27360 or aroA

7. Chorismate synthase, EC 4.2.3.5
   5-O-(1-Carboxyvinyl)-3-phosphoshikimate => Chorismate + Phosphate  (cytosol)
   Genes: aroC

8. Anthranilate synthase, EC 4.1.3.27
   Chorismate + L-Glutamine => Anthranilate + L-Glutamate + H+ + Pyruvate  (cytosol)
   Genes: SCA03_RS27085 or SCA03_RS17545 or (SCA03_RS17545 and WP_086814920.1) or (SCA03_RS17545 and SCA03_RS23830)

9. Anthranilate phosphoribosyltransferase, EC 2.4.2.18
   Anthranilate + 5-Phospho-alpha-D-ribose 1-diphosphate => Diphosphate + N-(5-Phospho-D-ribosyl)anthranilate  (cytosol)
   Genes: trpD or SCA03_RS17545 or trpD

10. Phosphoribosylanthranilate isomerase (irreversible), EC 5.3.1.24
   N-(5-Phospho-D-ribosyl)anthranilate => 1-(2-Carboxyphenylamino)-1-deoxy-D-ribulose 5-phosphate  (cytosol)
   Genes: priA or SCA03_RS24620

11. Indole-3-glycerol-phosphate synthase, EC 4.1.1.48
   1-(2-Carboxyphenylamino)-1-deoxy-D-ribulose 5-phosphate + H+ => C'-(3-Indolyl)-glycerol 3-phosphate + CO2 + H2O  (cytosol)
   Genes: SCA03_RS24615 or trpC

12. Tryptophan synthase (indoleglycerol phosphate), EC 4.2.1.20
   C'-(3-Indolyl)-glycerol 3-phosphate + L-Serine => Glyceraldehyde 3-phosphate + H2O + L-Tryptophan  (cytosol)
   Genes: trpB and trpA

13. Tryptophan synthase (indoleglycerol phosphate), EC 4.2.1.20
   C'-(3-Indolyl)-glycerol 3-phosphate => Glyceraldehyde 3-phosphate + Indole  (cytosol)
   Genes: trpB and trpA

14. Tryptophan synthase (indole), EC 4.2.1.20
   Indole + L-Serine => H2O + L-Tryptophan  (cytosol)
   Genes: trpB and trpA

15. Phenylalanine transaminase, EC 2.6.1.9
   2-Oxoglutarate + L-Phenylalanine <=> L-Glutamate + Phenylpyruvate  (cytosol)
   Genes: SCA03_RS08875 or SCA03_RS08040 or WP_030888051.1 or yczR or SCA03_RS06180 or SCA03_RS29670

16. Tyrosine transaminase, EC 2.6.1.1, 2.6.1.5, 2.6.1.57
   2-Oxoglutarate + L-Tyrosine <=> 3-(4-Hydroxyphenyl)pyruvate + L-Glutamate  (cytosol)
   Genes: SCA03_RS08040 or WP_030888051.1 or yczR or SCA03_RS06180

17. Chorismate mutase, EC 5.4.99.5
   Chorismate => Prephenate  (cytosol)
   Genes: SCA03_RS26420 or WP_086816573.1

18. Prephenate dehydrogenase, EC 1.3.1.12
   NAD+ + Prephenate => 3-(4-Hydroxyphenyl)pyruvate + CO2 + NADH  (cytosol)
   Genes: SCA03_RS26420 or SCA03_RS27360

19. Prephenate dehydratase, EC 4.2.1.91
   H+ + Prephenate => CO2 + H2O + Phenylpyruvate  (cytosol)
   Genes: pheA

Subsystem: Tyrosine, Tryptophan, and Phenylalanine Metabolism